Cell wall organisation > callose > callose synthase
Calamus simplicifolius, MapMan bin assignment (PLAZA 5.0)

Identifier: 21.7.1
Parent bin: Cell wall organisation > callose

Genes assigned to this bin (12):
CALSI_Maker00003815, CALSI_Maker00041016, CALSI_Maker00002748, CALSI_Maker00045622, CALSI_Maker00035547, CALSI_Maker00024487, CALSI_Maker00034926, CALSI_Maker00018057, CALSI_Maker00004869, CALSI_Maker00041015, CALSI_Maker00033954, CALSI_Maker00004864
